A KEGG organism pathway
Organism: Streptococcus pyogenes MGAS5005 (serotype M1) (Prokaryotes > Bacteria > Bacilli > Streptococcus)
Projected from a reference pathway through KEGG orthologs, so not all of it need apply to this organism.

Reaction sequence 1:
Step 1: D-Fructose 6-phosphate => D-Glucosamine 6-phosphate. L-Glutamine + D-Fructose 6-phosphate <=> L-Glutamate + D-Glucosamine 6-phosphate (R00768, EC 2.6.1.16). Catalysed by glutamine---fructose-6-phosphate transaminase (isomerizing): glmS (M5005_Spy0986).
Step 2: D-Glucosamine 6-phosphate <=> alpha-D-Glucosamine 1-phosphate. alpha-D-Glucosamine 1-phosphate <=> D-Glucosamine 6-phosphate (R02060, EC 5.4.2.10). Catalysed by phosphoglucosamine mutase: femD (M5005_Spy0763).
Step 3: alpha-D-Glucosamine 1-phosphate => N-Acetyl-alpha-D-glucosamine 1-phosphate. Acetyl-CoA + alpha-D-Glucosamine 1-phosphate <=> CoA + N-Acetyl-alpha-D-glucosamine 1-phosphate (R05332, EC 2.3.1.157). Catalysed by bifunctional UDP-N-acetylglucosamine pyrophosphorylase / glucosamine-1-phosphate N-acetyltransferase: gcaD (M5005_Spy0362).
Step 4: N-Acetyl-alpha-D-glucosamine 1-phosphate => UDP-N-acetyl-alpha-D-glucosamine. UTP + N-Acetyl-alpha-D-glucosamine 1-phosphate <=> Diphosphate + UDP-N-acetyl-alpha-D-glucosamine (R00416, EC 2.7.7.23). Catalysed by bifunctional UDP-N-acetylglucosamine pyrophosphorylase / glucosamine-1-phosphate N-acetyltransferase: gcaD.
Step 5: UDP-N-acetyl-alpha-D-glucosamine => UDP-N-acetyl-3-(1-carboxyvinyl)-D-glucosamine. Phosphoenolpyruvate + UDP-N-acetyl-alpha-D-glucosamine <=> UDP-N-acetyl-3-(1-carboxyvinyl)-D-glucosamine + Orthophosphate (R00660, EC 2.5.1.7). Catalysed by UDP-N-acetylglucosamine 1-carboxyvinyltransferase: murA (M5005_Spy0584), murZ (M5005_Spy1107).
Step 6: UDP-N-acetyl-3-(1-carboxyvinyl)-D-glucosamine => UDP-N-acetylmuramate. UDP-N-acetylmuramate + NAD+ <=> UDP-N-acetyl-3-(1-carboxyvinyl)-D-glucosamine + NADH + H+ (R03191, EC 1.3.1.98). Catalysed by UDP-N-acetylmuramate dehydrogenase: murB (M5005_Spy0825). Alternatively: UDP-N-acetylmuramate + NADP+ <=> UDP-N-acetyl-3-(1-carboxyvinyl)-D-glucosamine + NADPH + H+ (R03192, EC 1.3.1.98). Catalysed by UDP-N-acetylmuramate dehydrogenase: murB.

Reaction sequence 2:
Step 1: alpha-D-Glucose => alpha-D-Glucose 6-phosphate. ATP + alpha-D-Glucose <=> ADP + alpha-D-Glucose 6-phosphate (R01786, EC 2.7.1.2). Catalysed by glucokinase: glcK (M5005_Spy1257).
Step 2: alpha-D-Glucose 6-phosphate <=> D-Glucose 1-phosphate. D-Glucose 1-phosphate <=> alpha-D-Glucose 6-phosphate (R00959, EC 5.4.2.2). Catalysed by phosphoglucomutase: pgmA (M5005_Spy0938), M5005_Spy1235.
Step 3: D-Glucose 1-phosphate <=> UDP-glucose. UTP + D-Glucose 1-phosphate <=> Diphosphate + UDP-glucose (R00289, EC 2.7.7.9). Catalysed by UTP--glucose-1-phosphate uridylyltransferase: hasC.2 (M5005_Spy0192), hasC (M5005_Spy1853).

Further reactions:
  UDP-glucose => UDP-glucuronate. UDP-glucose + H2O + 2 NAD+ <=> UDP-glucuronate + 2 NADH + 2 H+ (R00286, EC 1.1.1.22). Catalysed by UDPglucose 6-dehydrogenase: M5005_Spy0449, hasB (M5005_Spy1852).
  D-Fructose 6-phosphate <=> D-Mannose 6-phosphate. D-Mannose 6-phosphate <=> D-Fructose 6-phosphate (R00772, EC 5.3.1.8). Catalysed by mannose-6-phosphate isomerase: pmi (M5005_Spy1538).
  D-Glucosamine 6-phosphate => D-Fructose 6-phosphate. D-Glucosamine 6-phosphate + H2O <=> D-Fructose 6-phosphate + Ammonia (R00765, EC 3.5.99.6). Catalysed by glucosamine-6-phosphate deaminase: nagB (M5005_Spy1139).
  N-Acetyl-D-mannosamine 6-phosphate <=> N-Acetyl-D-glucosamine 6-phosphate. N-Acetyl-D-glucosamine 6-phosphate <=> N-Acetyl-D-mannosamine 6-phosphate (R02087, EC 5.1.3.9). Catalysed by N-acylglucosamine-6-phosphate 2-epimerase: M5005_Spy0212.
  N-Acetyl-D-glucosamine 6-phosphate => D-Glucosamine 6-phosphate. N-Acetyl-D-glucosamine 6-phosphate + H2O <=> D-Glucosamine 6-phosphate + Acetate (R02059, EC 3.5.1.25). Catalysed by N-acetylglucosamine-6-phosphate deacetylase: nagA (M5005_Spy1388).
  alpha-D-Glucose 6-phosphate <=> beta-D-Fructose 6-phosphate (R02740, EC 5.3.1.9). Catalysed by glucose-6-phosphate isomerase: pgi (M5005_Spy0185).
  alpha-D-Glucose 6-phosphate <=> D-Fructose 6-phosphate (R13199, EC 5.3.1.9). Catalysed by glucose-6-phosphate isomerase: pgi.
  D-Glucose 1-phosphate => dTDP-glucose. dTTP + D-Glucose 1-phosphate <=> Diphosphate + dTDP-glucose (R02328, EC 2.7.7.24). Catalysed by glucose-1-phosphate thymidylyltransferase: cpsFO (M5005_Spy0734).
  D-Mannose => D-Mannose 6-phosphate. Protein N(pi)-phospho-L-histidine + D-Mannose <=> Protein histidine + D-Mannose 6-phosphate (R02630, EC 2.7.1.191). Catalysed by mannose PTS system EIIA component: M5005_Spy0780; mannose PTS system EIIAB component: manL (M5005_Spy1479); mannose PTS system EIIC component: manM (M5005_Spy1480); mannose PTS system EIID component: ptsD (M5005_Spy0783), manN (M5005_Spy1481).
  D-Fructose => D-Fructose 6-phosphate. ATP + D-Fructose <=> ADP + D-Fructose 6-phosphate (R00760, EC 2.7.1.4). Catalysed by fructokinase: scrK (M5005_Spy1539).
  N-Acetyl-D-galactosamine => N-Acetyl-D-galactosamine 6-phosphate. N-Acetyl-D-galactosamine + Protein N(pi)-phospho-L-histidine <=> N-Acetyl-D-galactosamine 6-phosphate + Protein histidine (R08366, EC 2.7.1.-). Catalysed by N-acetylgalactosamine PTS system EIIB component: agaV (M5005_Spy0521); N-acetylgalactosamine PTS system EIIC component: M5005_Spy0520; N-acetylgalactosamine PTS system EIID component: agaD (M5005_Spy0519).

Compounds on the reference map, across all species:
UDP-glucose; D-Glucose; UDP-N-acetyl-alpha-D-glucosamine; UDP-alpha-D-galactose; D-Fructose 6-phosphate; D-Fructose; GDP-mannose; D-Glucose 1-phosphate; N-Acetyl-D-glucosamine; D-Mannose; UDP-glucuronate; D-Xylose; UDP-D-xylose; D-Glucuronate; UDP-N-acetyl-D-galactosamine; D-Arabinose; L-Arabinose; alpha-D-Glucose; D-Mannose 6-phosphate; GDP-L-fucose; D-Glucosamine; D-Galacturonate; D-Glucosamine 6-phosphate; N-Acetyl-D-glucosamine 6-phosphate; GDP-glucose; alpha-D-Galactose 1-phosphate; Chitin; ADP-glucose; CDP-glucose; UDP-D-galacturonate; D-Mannose 1-phosphate; N-Acetyl-D-mannosamine; alpha-D-Glucose 6-phosphate; Pectin; Chitosan; dTDP-glucose; UDP-L-arabinose; GDP-D-mannuronate; alpha-D-Galactose; L-Fucose; UDP-N-acetylmuramate; N-Acetyl-D-galactosamine; UDP-N-acetyl-D-mannosamine; UDP-apiose; Chitobiose; D-Galactosamine; GDP-L-galactose; 1,4-beta-D-Xylan; Arabinan; N-Acetylmuramate; L-Fucose 1-phosphate; UDP-alpha-D-galactofuranose; alpha-D-Xylose 1-phosphate; beta-L-Arabinose 1-phosphate; 1-Phospho-alpha-D-galacturonate; N-Acetyl-D-mannosamine 6-phosphate; N-Acetyl-alpha-D-glucosamine 1-phosphate; UDP-N-acetyl-3-(1-carboxyvinyl)-D-glucosamine; D-Glucuronate 1-phosphate; D-Glucosaminide; alpha-D-Glucosamine 1-phosphate; N-Acetyl-D-galactosamine 6-phosphate; D-Galactosamine 6-phosphate; UDP-6-sulfoquinovose; GDP-L-gulose; alpha-D-Arabinopyranose 1-phosphate; N-Acetylmuramic acid 6-phosphate; GDP-D-arabinopyranose; N-Acetyl-alpha-D-galactosamine 1-phosphate; UDP-L-arabinofuranose; 1,6-Anhydro-N-acetyl-beta-muramate; N-Acetylmuramic acid alpha-1-phosphate; alpha-D-Galactosamine 1-phosphate

The pathway described above: Amino sugar and nucleotide sugar metabolism - Streptococcus pyogenes MGAS5005 (serotype M1)
KEGG pathway spz00520
Class: Metabolism > Glycan biosynthesis and metabolism

Modules complete in this genome:
  UDP-Glc biosynthesis, Glc => UDP-Glc (M00549)
  UDP-GlcNAc biosynthesis, prokaryotes, Fru-6P => UDP-GlcNAc (M00909)
  UDP-MurNAc biosynthesis, Fru-6P => UDP-MurNAc (M00995)

Related pathways:
  Glycolysis / Gluconeogenesis; Pentose and glucuronate interconversions; Fructose and mannose metabolism; Galactose metabolism; Ascorbate and aldarate metabolism; Starch and sucrose metabolism; Streptomycin biosynthesis; Polyketide sugar unit biosynthesis; Acarbose and validamycin biosynthesis; Biosynthesis of various nucleotide sugars; Peptidoglycan biosynthesis
